Toll and Imd signaling pathway - Neoarius graeffei (lesser salmon catfish)
KEGG pathway ngra04624
Organism: Neoarius graeffei (lesser salmon catfish) (Eukaryotes > Animals > Fishes > Siluriformes)
Genes are placed on KEGG's reference pathway by orthology. The organism may not use every step.
Class: Organismal Systems > Immune system

Interactions and regulation (reference wiring, genes placed by orthology)
  Key: -> activation, -| inhibition, => induced expression, =| repressed expression, --- binding, -+- dissociation, ..> indirect effect, -/- lost interaction, ... state change.
  irak4 --- myd88; irak1
  irak1 -> nfkbiaa/nfkbiab (phosphorylation)
  nfkbiaa/nfkbiab --- rel
  fbxw11a/132873437 [FBXW1_11] -> nfkbiaa/nfkbiab (ubiquitination)
  duox -> Hydrogen peroxide
  mapk11 group (mapk11, mapk14b, mapk12a, mapk14a, mapk13, zgc:171775) -> atf2 (phosphorylation)
  ube2d2l group (ube2d2l, ube2d2, ube2d3, ube2d4, ube2d1a, ube2d1b) --- ube2v1/ube2v2/132893272 [UBE2V]; birc2
  ube2v1/ube2v2/132893272 [UBE2V] --- ube2na
  birc2 --- ube2na
  birc2 --- casp8 group (casp8, casp20, 132891923 [CASP8], 132891924 [CASP8]) (ubiquitination)
  casp8 group --- fadd
  map3k7 -> map2k7 (phosphorylation)
  map3k7 --- tab2
  map2k7 -> mapk8a group (mapk8a, mapk10, mapk9, mapk8b) (phosphorylation)
  ikbkb -> nfkb1 (phosphorylation)
  faf1 -| nfkb1

Genes
  pglyrp6 (132869253): peptidoglycan recognition protein [K01446]
  pglyrp5 (132887404): peptidoglycan recognition protein [K01446]
  fadd (132899205): FAS-associated death domain protein [K02373]
  nfkb1 (132868293): nuclear factor NF-kappa-B p105 subunit [K02580]
  132873437: F-box and WD-40 domain protein 1/11 [K03362]
  fbxw11a (132882010): F-box and WD-40 domain protein 1/11 [K03362]
  casp8 (132884909): (RefSeq) caspase-8 isoform X1 [K04398; EC 3.4.22.61]
  casp20 (132884910): (RefSeq) caspase 20, apoptosis-related cysteine peptidase [K04398; EC 3.4.22.61]
  132891923: caspase-8-like [K04398; EC 3.4.22.61]
  132891924: caspase-8-like isoform X1 [K04398; EC 3.4.22.61]
  tab2 (132881444): TAK1-binding protein 2 [K04404]
  map3k7 (132881472): (RefSeq) mitogen-activated protein kinase kinase kinase 7 isoform X1 [K04427; EC 2.7.11.25]
  map3k4 (132883187): (RefSeq) mitogen-activated protein kinase kinase kinase 4 isoform X1 [K04428; EC 2.7.11.25]
  map2k7 (132866223): (RefSeq) dual specificity mitogen-activated protein kinase kinase 7 isoform X1 [K04431; EC 2.7.12.2]
  mapk8a (132889433): (RefSeq) mitogen-activated protein kinase 8 isoform X1 [K04440; EC 2.7.11.24]
  mapk10 (132895126): (RefSeq) mitogen-activated protein kinase 10 isoform X1 [K04440; EC 2.7.11.24]
  mapk9 (132895607): (RefSeq) mitogen-activated protein kinase 9 [K04440; EC 2.7.11.24]
  mapk8b (132898107): (RefSeq) mitogen-activated protein kinase 8 isoform X1 [K04440; EC 2.7.11.24]
  mapk11 (132869620): (RefSeq) mitogen-activated protein kinase 11 [K04441; EC 2.7.11.24]
  mapk14b (132874003): (RefSeq) mitogen-activated protein kinase 14B isoform X1 [K04441; EC 2.7.11.24]
  mapk12a (132887926): (RefSeq) mitogen-activated protein kinase 12 isoform X1 [K04441; EC 2.7.11.24]
  mapk14a (132893153): (RefSeq) mitogen-activated protein kinase 14A isoform X1 [K04441; EC 2.7.11.24]
  mapk13 (132893342): (RefSeq) mitogen-activated protein kinase 13 isoform X1 [K04441; EC 2.7.11.24]
  zgc:171775 (132896841): (RefSeq) STKc_p38 domain-containing protein [K04441; EC 2.7.11.24]
  june (132876149): transcription factor AP-1 [K04448]
  jun (132883656): transcription factor AP-1 [K04448]
  132889455: transcription factor AP-1 [K04448]
  atf2 (132891912): cyclic AMP-dependent transcription factor ATF-2 [K04450]
  myd88 (132867130): myeloid differentiation primary response protein MyD88 [K04729]
  irak1 (132893385): (RefSeq) interleukin-1 receptor-associated kinase 1 isoform X1 [K04730; EC 2.7.11.1]
  irak4 (132881774): (RefSeq) interleukin-1 receptor-associated kinase 4 [K04733; EC 2.7.11.1]
  nfkbiaa (132883087): NF-kappa-B inhibitor alpha [K04734]
  nfkbiab (132894236): NF-kappa-B inhibitor alpha [K04734]
  ube2d2l (132868294): (RefSeq) ubiquitin-conjugating enzyme E2D 2 (UBC4/5 homolog, yeast), like [K06689; EC 2.3.2.23]
  ube2d2 (132882056): (RefSeq) ubiquitin-conjugating enzyme E2 D2 [K06689; EC 2.3.2.23]
  ube2d3 (132889301): (RefSeq) ubiquitin-conjugating enzyme E2 D3 isoform X1 [K06689; EC 2.3.2.23]
  ube2d4 (132892803): (RefSeq) ubiquitin-conjugating enzyme E2 D4 isoform X1 [K06689; EC 2.3.2.23]
  ube2d1a (132893756): (RefSeq) ubiquitin-conjugating enzyme E2 D1a [K06689; EC 2.3.2.23]
  ube2d1b (132898151): (RefSeq) ubiquitin-conjugating enzyme E2 D1b [K06689; EC 2.3.2.23]
  ikbkb (132893037): (RefSeq) inhibitor of nuclear factor kappa-B kinase subunit beta [K07209; EC 2.7.11.10]
  rel (132889501): c-Rel proto-oncogene protein [K09254]
  ank2a (132882551): ankyrin-2 [K09255]
  ube2na (132887940): (RefSeq) ubiquitin-conjugating enzyme E2Na [K10580; EC 2.3.2.23]
  ube2v1 (132874020): ubiquitin-conjugating enzyme E2 variant [K10704]
  ube2v2 (132886421): ubiquitin-conjugating enzyme E2 variant [K10704]
  132893272: ubiquitin-conjugating enzyme E2 variant [K10704]
  duox (132873591): (RefSeq) dual oxidase 1 [K13411; EC 1.6.3.1, 1.11.1.-]
  birc2 (132895460): baculoviral IAP repeat-containing protein 2/3 [K16060]
  faf1 (132893218): FAS-associated factor 1 [K20703]
